# Lysine degradation - Anabaenopsis elenkinii
KEGG pathway aee00310
Organism: Anabaenopsis elenkinii (Prokaryotes > Bacteria > Cyanobacteriota > Anabaenopsis)
Projected from a reference pathway through KEGG orthologs, so not all of it need apply to this organism.
Class: Metabolism > Amino acid metabolism

Reactions:
- 5-Oxopentanoate <=> Glutarate. 5-Oxopentanoate + NAD+ + H2O <=> Glutarate + NADH + H+ (R02401, EC 1.2.1.20). Catalysed by succinate-semialdehyde dehydrogenase / glutarate-semialdehyde dehydrogenase: IM676_07665.
- Enzyme N6-(dihydrolipoyl)lysine => Enzyme N6-(lipoyl)lysine. Enzyme N6-(dihydrolipoyl)lysine + NAD+ <=> Enzyme N6-(lipoyl)lysine + NADH + H+ (R07618, EC 1.8.1.4). Catalysed by dihydrolipoyl dehydrogenase: lpdA (IM676_16375).
- 4-Trimethylammoniobutanal => 4-Trimethylammoniobutanoate. 4-Trimethylammoniobutanal + NAD+ + H2O <=> 4-Trimethylammoniobutanoate + NADH + H+ (R03283, EC 1.2.1.3). Catalysed by aldehyde dehydrogenase (NAD+): IM676_08775, IM676_10150.
